Pathway: C5-Branched dibasic acid metabolism - Lacunimicrobium album
KEGG pathway lalu00660
Organism: Lacunimicrobium album (Prokaryotes > Bacteria > Planctomycetota > Lacunimicrobium)
Projected from a reference pathway through KEGG orthologs, so not all of it need apply to this organism.
Only part of this genome's gene assignments is listed here.
Class: Metabolism > Carbohydrate metabolism

Reactions
Itaconate <=> Itaconyl-CoA. ATP + Itaconate + CoA <=> ADP + Orthophosphate + Itaconyl-CoA (R02404, EC 6.2.1.5). Catalysed by succinyl-CoA synthetase beta subunit: sucC (SH248x_001848).
